NAD de novo biosynthesis II (from tryptophan) in Penicillium nalgiovense
Subsystem of Pnalgiovense (Penicillium-GEMs), a genome-scale metabolic model of Penicillium nalgiovense. It holds 8 reactions and 8 genes.
The model file names no subsystems; reactions are grouped by the subsystem or pathway that their identifiers have in BiGG, VMH, KEGG or MetaCyc, so a group may be only a fragment of its pathway.

reaction | equation | compartment | EC | gene rule | PMID
no name ENZRXN-7746 | L-tryptophan + oxygen → N-formylkynurenine | CCO-CYTOSOL | - | PENSP3T00000012069 | -
no name ENZRXN-7322 | N-formylkynurenine + H2O → H+ + formate + L-kynurenine | CCO-CYTOSOL | - | PENSP3T00000009897 | -
no name ENZRXN-8326 | L-kynurenine + NADPH + oxygen + H+ → NADP+ + H2O + 3-hydroxy-L-kynurenine | CCO-CYTOSOL | - | PENSP3T00000009684 | -
no name ENZRXN66-4424 | H2O + 3-hydroxy-L-kynurenine → H+ + L-alanine + 3-hydroxyanthranilate | CCO-CYTOSOL | - | PENSP3T00000004704 | -
no name ENZRXN-17814 | oxygen + 3-hydroxyanthranilate → H+ + aminocarboxymuconate semialdehyde | CCO-CYTOSOL | - | PENSP3T00000000849 | -
no name ENZRXN-13358 | 2 H+ + quinolinate + 5-phospho-alpha-D-ribose 1-diphosphate → beta-nicotinate D-ribonucleotide + CO2 + diphosphate | CCO-CYTOSOL | - | PENSP3T00000003270 | -
no name ENZRXN3O-841 | H+ + beta-nicotinate D-ribonucleotide + ATP → diphosphate + nicotinate adenine dinucleotide | CCO-CYTOSOL | - | PENSP3T00000002486 | -
no name ENZRXN3O-846 | ATP + nicotinate adenine dinucleotide + L-glutamine + H2O → AMP + H+ + NAD+ + diphosphate + L-glutamate | CCO-CYTOSOL | - | PENSP3T00000005728 | -